Cyclic AMP-responsive element-binding protein 1 (Creb1, UniProt Q01147)

Organism: Mus musculus

Function:
Phosphorylation-dependent transcription factor that stimulates transcription upon binding to the DNA cAMP response element (CRE), a sequence present in many viral and cellular promoters. Transcription activation is enhanced by the TORC coactivators which act independently of Ser-133 phosphorylation. Involved in different cellular processes including the synchronization of circadian rhythmicity and the differentiation of adipose cells.

Reactions it takes part in:
Cyclic AMP-responsive element-binding protein 1 + Phosphate => Cyclic AMP-responsive element-binding protein 1; catalysed by Serine/threonine-protein phosphatase PP1-alpha catalytic subunit
Cyclic AMP-responsive element-binding protein 1 => Cyclic AMP-responsive element-binding protein 1 + Phosphate; catalysed by cAMP-dependent protein kinase catalytic subunit beta

Regulation:
Mitogen-activated protein kinase 11 activates (+) Cyclic AMP-responsive element-binding protein 1